Organism: Homo sapiens

Predicted complexes listed under this subunit:
ISOC1, [this subunit] [hu.MAP3]
VSIG8, S100A3, COASY, [this subunit], OR51E2 [hu.MAP2]

Subunit: APIP